Caprolactam degradation - Pseudomonas marginalis
KEGG pathway pmab00930
Organism: Pseudomonas marginalis (Prokaryotes > Bacteria > other Gammaproteobacteria > Pseudomonas)
Genes are placed on KEGG's reference pathway by orthology. The organism may not use every step.
Only part of this genome's gene assignments is listed here.
Class: Metabolism > Xenobiotics biodegradation and metabolism

[Reactions]
- 5-Carboxy-2-pentenoyl-CoA => (3S)-3-Hydroxyadipyl-CoA. 5-Carboxy-2-pentenoyl-CoA + H2O <=> (3S)-3-Hydroxyadipyl-CoA (R06942, EC 4.2.1.17). Catalysed by 3-hydroxyacyl-CoA dehydrogenase / enoyl-CoA hydratase / 3-hydroxybutyryl-CoA epimerase / enoyl-CoA isomerase: fadB (U0037_07750).
- (3S)-3-Hydroxyadipyl-CoA => 3-Oxoadipyl-CoA. (3S)-3-Hydroxyadipyl-CoA + NAD+ <=> 3-Oxoadipyl-CoA + NADH + H+ (R06941, EC 1.1.1.35). Catalysed by 3-hydroxyacyl-CoA dehydrogenase / enoyl-CoA hydratase / 3-hydroxybutyryl-CoA epimerase / enoyl-CoA isomerase: fadB.
